Anaplerotic Reactions in Streptococcus merionis DSM 19192
Subsystem of EMBL GEMs Streptococcus merionis DSM 19192, a genome-scale metabolic model of Streptococcus merionis DSM 19192. It holds 4 reactions and 4 genes.
The model file names no subsystems; reactions are grouped by the subsystem or pathway that their identifiers have in BiGG, VMH, KEGG or MetaCyc, so a group may be only a fragment of its pathway.

- H2O + Diphosphate => H+ + 2 Phosphate in the cytosol. Inorganic diphosphatase (EC 3.6.1.1), encoded by WP_018373121.1 or WP_018374093.1.
- H2O + Inorganic triphosphate => H+ + Phosphate + Diphosphate in the cytosol. Inorganic triphosphatase (EC 3.6.1.25), encoded by WP_018374093.1.
- CO2 + H2O + Phosphoenolpyruvate => H+ + Oxaloacetate + Phosphate in the cytosol. Phosphoenolpyruvate carboxylase (EC 4.1.1.31), encoded by WP_026216970.1.
- ATP + Oxaloacetate => ADP + CO2 + Phosphoenolpyruvate in the cytosol. Phosphoenolpyruvate carboxykinase (EC 4.1.1.49), encoded by WP_018373070.1.

Genes: WP_018373121.1, WP_018374093.1, WP_026216970.1, WP_018373070.1